EMBL GEMs Mycobacterium lacus DSM 44577: Putative Transporters
Organism: Mycobacterium lacus DSM 44577
3 reactions.
The model file names no subsystems; reactions are grouped by the subsystem or pathway that their identifiers have in BiGG, VMH, KEGG or MetaCyc, so a group may be only a fragment of its pathway.

reaction | equation | compartment | EC | gene rule | PMID
Cyanate transport via proton symport | Cyanate [extracellular space] + H+ [extracellular space] → Cyanate [cytosol] + H+ [cytosol] | several | - | - | -
3-hydroxycinnamic acid transport via proton symport, reversible | 3-hydroxycinnamic acid [extracellular space] + H+ [extracellular space] ⇌ 3-hydroxycinnamic acid [cytosol] + H+ [cytosol] | several | - | - | -
3-(3-hydroxyphenyl)propionate transport via proton symport, reversible | 3-(3-hydroxy-phenyl)propionate [extracellular space] + H+ [extracellular space] ⇌ 3-(3-hydroxy-phenyl)propionate [cytosol] + H+ [cytosol] | several | - | - | -